Arginine and proline metabolism in Dorea formicigenerans ERR1204069
Subsystem of AGORA2 Dorea formicigenerans ERR1204069, a genome-scale metabolic model of Dorea formicigenerans ERR1204069, version 2.01. It holds 17 reactions and 14 genes.

- 5-Deoxyadenosine + Water -> 5-deoxyribose + Adenine in the cytosol. 5-deoxyadenosine nuclosidase, no gene assigned.
- N(2)-acetyl-L-ornithine + 2-Oxoglutarate <-> 2-acetamido-5-oxopentanoate + L-glutamate in the cytosol. acetylornithine transaminase (EC 2.6.1.11), encoded by ERR1204069.contigs.RAST.CDS.1029.
- ATP + L-glutamate -> ADP + L-Glutamate 5-phosphate in the cytosol. glutamate 5-kinase (EC 2.7.2.11), encoded by ERR1204069.contigs.RAST.CDS.2275.
- L-Glutamate 5-phosphate + proton + Nicotinamide adenine dinucleotide phosphate - reduced <-> L-Glutamate 5-semialdehyde + Nicotinamide adenine dinucleotide phosphate + hydrogenphosphate in the cytosol. Glutamate-5-semialdehyde dehydrogenase, reversible (EC 1.2.1.41), encoded by ERR1204069.contigs.RAST.CDS.1024.
- N(2)-acetyl-L-ornithine + L-glutamate <-> N-acetyl-L-glutamate(2-) + Ornithine in the cytosol. ornithine transacetylase (EC 2.3.1.35), encoded by ERR1204069.contigs.RAST.CDS.1027.
- N-acetyl-L-glutamate(2-) + ATP -> N-acetyl-L-gamma-glutamyl phosphate(3-) + ADP in the cytosol. acetylglutamate kinase (EC 2.7.2.8), encoded by ERR1204069.contigs.RAST.CDS.1028.
- S-Adenosyl-L-methionine + proton -> S-Adenosylmethioninamine + Carbon dioxide in the cytosol. Adenosylmethionine Decarboxylase (EC 4.1.1.50), no gene assigned.
- Allophanate + Water + 3 proton -> 2 Carbon dioxide + 2 Ammonium in the cytosol. allophanate hydrolase (EC 3.5.1.54), encoded by ERR1204069.contigs.RAST.CDS.2217 and ERR1204069.contigs.RAST.CDS.2216.
- L-arginine + Water <-> L-citrulline + Ammonium in the cytosol. arginine deiminase (EC 3.5.3.6), no gene assigned.
- ATP + Carbon dioxide + Ammonium -> ADP + Carbamoyl phosphate + 2 proton in the cytosol. Carbamate kinase, encoded by ERR1204069.contigs.RAST.CDS.351 or ERR1204069.contigs.RAST.CDS.2843.
- L-Aspartate 4-semialdehyde + Nicotinamide adenine dinucleotide phosphate - reduced + Putrescine <-> Carboxyspermidine + Water + Nicotinamide adenine dinucleotide phosphate in the cytosol. carboxyspermidine:NADP+ oxidoreductase (EC 1.5.1.43), no gene assigned.
- Carboxyspermidine + 2 proton -> Carbon dioxide + Spermidine in the cytosol. carboxyspermidine decarboxylase (EC 4.1.1, 4.1.1.96), no gene assigned.
- 2-Oxoglutarate + erythro-4-hydroxy-L-glutamate(1-) -> 4-hydroxy-2-oxoglutarate(2-) + L-glutamate in the cytosol. L-Erythro-4-Hydroxyglutamate:2-Oxoglutarate Aminotransferase (EC 2.6.1.1), encoded by ERR1204069.contigs.RAST.CDS.2782 or ERR1204069.contigs.RAST.CDS.877.
- 4-hydroxy-2-oxoglutarate(2-) <-> glyoxylate + Pyruvate in the cytosol. 2-dehydro-3-deoxy-phosphogluconate aldolase (EC 4.1.2.14), encoded by ERR1204069.contigs.RAST.CDS.634 and ERR1204069.contigs.RAST.CDS.634.
- 5-Methylthioadenosine + Water -> 5-Methylthio-D-ribose + Adenine in the cytosol. methylthioadenosine nucleosidase (EC 3.2.2.16), encoded by ERR1204069.contigs.RAST.CDS.1441 and ERR1204069.contigs.RAST.CDS.1441.
- Nicotinamide adenine dinucleotide phosphate + L-proline <-> 1-Pyrroline-5-carboxylate + 2 proton + Nicotinamide adenine dinucleotide phosphate - reduced in the cytosol. L-ProlineNADP+ 5-oxidoreductase (EC 1.5.1.2), encoded by ERR1204069.contigs.RAST.CDS.1569.
- Nicotinamide adenine dinucleotide + L-proline -> 1-Pyrroline-5-carboxylate + 2 proton + Nicotinamide adenine dinucleotide - reduced in the cytosol. L-ProlineNAD+ 5-Oxidoreductase (EC 1.5.1.2, 1.5.99.8), encoded by ERR1204069.contigs.RAST.CDS.1569.

Genes: ERR1204069.contigs.RAST.CDS.1028, ERR1204069.contigs.RAST.CDS.1029, ERR1204069.contigs.RAST.CDS.2217, ERR1204069.contigs.RAST.CDS.2216, ERR1204069.contigs.RAST.CDS.351, ERR1204069.contigs.RAST.CDS.2843, ERR1204069.contigs.RAST.CDS.634, ERR1204069.contigs.RAST.CDS.2782, ERR1204069.contigs.RAST.CDS.877, ERR1204069.contigs.RAST.CDS.1024, ERR1204069.contigs.RAST.CDS.2275, ERR1204069.contigs.RAST.CDS.1441, ERR1204069.contigs.RAST.CDS.1027, ERR1204069.contigs.RAST.CDS.1569